Organism: Magnolia biondii
Source: MapMan bin assignment (PLAZA 5.0)

Methyl-tetrahydrofolate-dependent synthase (4):
MBI05_g17878_MAGBIO MBI05_g39107_MAGBIO MBI11_g36551_MAGBIO MBI11_g45237_MAGBIO

MapMan bin: Amino acid metabolism > biosynthesis > aspartate family > aspartate-derived amino acids > methionine > L-homocysteine S-methyltransferase activities
Identifier: 4.1.2.2.6.2
Parent bin: Amino acid metabolism > biosynthesis > aspartate family > aspartate-derived amino acids > methionine
Child terms with annotated genes: Amino acid metabolism > biosynthesis > aspartate family > aspartate-derived amino acids > methionine > L-homocysteine S-methyltransferase activities > methyl-tetrahydrofolate-dependent methionine synthase (4)
